MapMan bin: Protein biosynthesis > ribosome biogenesis > small ribosomal subunit (SSU) > SSU processome > pre-40S ribosomal subunit nuclear assembly > assembly factor (RRP5)
Species: Aquilegia oxysepala
Database: MapMan bin assignment (PLAZA 5.0)
Identifier: 17.1.3.2.1.9
Parent bin: Protein biosynthesis > ribosome biogenesis > small ribosomal subunit (SSU) > SSU processome > pre-40S ribosomal subunit nuclear assembly

Genes assigned to this bin (1):
- Aqoxy2G02393
